Organism: Galdieria sulphuraria

Inferred computationally, by protein orthology, from the curated rice pathway; names of forms and residue numbers follow that pathway's proteins.

Steps, following the curated links (steps without a link are placed after those that make their inputs):

Step 1: Sterol 14-demethylase
Equation: NADPH + O2 + obtusifoliol + H+ → H2O + NADP+ + HCOOH + (4alpha)-methyl-(5alpha)-ergosta-8,14,24(28)-trien-3beta-ol
Location: cytosol
Catalyst: Gasu_06490, sterol 14-demethylase activity (EC 1.14.14.154)
Where:
  HCOOH = formate
Followed by: step 2

Step 2: (4alpha)-methyl-(5alpha)-ergosta-8,14,24(28)-trien-3beta-ol+NADPH->4alpha-methylfecosterol+NADP+
Equation: (4alpha)-methyl-(5alpha)-ergosta-8,14,24(28)-trien-3beta-ol + NADPH → 4alpha-methylfecosterol + NADP+
Location: cytosol
Catalyst: Gasu_18960, Delta14-sterol reductase activity (EC 1.3.1.70)

Step 3: S-adenosyl-L-methionine+cycloartenol->S-adenosyl-L-homocysteine+24-methylenecycloartenol
Equation: AdoMet + cycloartenol → AdoHcy + 24-methylenecycloartenol
Location: cytosol
Catalyst: Homologues of cycloartenol-C-24-methyltransferase 1 (LOC_OS07G10600.1), sterol 24-C-methyltransferase activity (EC 2.1.1.41)
Where:
  AdoMet = S-adenosyl-L-methionine zwitterion
  AdoHcy = S-adenosyl-L-homocysteine zwitterion
  Homologues of cycloartenol-C-24-methyltransferase 1 (LOC_OS07G10600.1) = any of Gasu_26310, Gasu_60150

Members (4): Gasu_06490, Gasu_18960, Gasu_26310, Gasu_60150

Pathway: Sterol biosynthesis
Plant Reactome R-GSU-1119370; GO: sterol biosynthetic process (GO:0016126)

Parent pathway: Secondary metabolism